One subsystem of EMBL GEMs Micromonospora rosaria DSM 803, a genome-scale metabolic model of Micromonospora rosaria DSM 803: 6 reactions and 8 genes.
The model file names no subsystems; reactions are grouped by the subsystem or pathway that their identifiers have in BiGG, VMH, KEGG or MetaCyc, so a group may be only a fragment of its pathway.

- L-Malate + Nicotinamide adenine dinucleotide -> CO2 + Nicotinamide adenine dinucleotide - reduced + Pyruvate in the cytosol. Malic enzyme (NAD) (EC 1.1.1.39), encoded by WP_067360623.1.
- L-Malate + Nicotinamide adenine dinucleotide phosphate -> CO2 + Nicotinamide adenine dinucleotide phosphate - reduced + Pyruvate in the cytosol. Malic enzyme (NADP) (EC 1.1.1.40), encoded by WP_067360623.1 or WP_067366420.1.
- H2O + Diphosphate -> H+ + 2 Phosphate in the cytosol. Inorganic diphosphatase (EC 3.6.1.1), encoded by WP_067362027.1 or WP_067364175.1 or WP_067364542.1 or WP_067366206.1.
- H2O + Inorganic triphosphate -> H+ + Phosphate + Diphosphate in the cytosol. Inorganic triphosphatase (EC 3.6.1.25), encoded by WP_067362027.1 or WP_067364542.1.
- CO2 + H2O + Phosphoenolpyruvate -> H+ + Oxaloacetate + Phosphate in the cytosol. Phosphoenolpyruvate carboxylase (EC 4.1.1.31), encoded by WP_067364190.1.
- ATP + Oxaloacetate -> ADP + CO2 + Phosphoenolpyruvate in the cytosol. Phosphoenolpyruvate carboxykinase (EC 4.1.1.49), encoded by WP_067364239.1.

Subsystem: Anaplerotic Reactions